EMBL GEMs Lactobacillus thailandensis DSM 22698 JCM 13996: Sterol Biosynthesis
Organism: Lactobacillus thailandensis DSM 22698 JCM 13996
6 reactions and 2 genes.
The model file names no subsystems; reactions are grouped by the subsystem or pathway that their identifiers have in BiGG, VMH, KEGG or MetaCyc, so a group may be only a fragment of its pathway.

1. Mevalonate kinase  atp (MEVK1), EC 2.7.1.36
   ATP + R Mevalonate → ADP + H+ + R 5 Phosphomevalonate  (cytosol)
   Genes: WP_054749668.1

2. Phosphomevalonate kinase (PMEVK), EC 2.7.4.2
   ATP + R 5 Phosphomevalonate → ADP + R 5 Diphosphomevalonate  (cytosol)
   Genes: WP_054749167.1

3. Diphosphomevalonate decarboxylase (DPMVD), EC 4.1.1.33
   ATP + R 5 Diphosphomevalonate → ADP + CO2 + Isopentenyl diphosphate + Phosphate  (cytosol)

4. Mevalonate kinase  ctp (MEVK2), EC 2.7.1.36
   CTP + R Mevalonate → CDP + H+ + R 5 Phosphomevalonate  (cytosol)
   Genes: WP_054749668.1

5. Mevalonate kinase  gtp (MEVK3), EC 2.7.1.36
   GTP + R Mevalonate → GDP + H+ + R 5 Phosphomevalonate  (cytosol)
   Genes: WP_054749668.1

6. Mevalonate kinase  utp (MEVK4), EC 2.7.1.36
   UTP + R Mevalonate → H+ + UDP + R 5 Phosphomevalonate  (cytosol)
   Genes: WP_054749668.1